acetaldehyde biosynthesis I

Organism: Zea mays Oh43
Source: MaizeGDB_E2P2_Oh43 E2P2 pathway table (computationally predicted pathway/genome database)

Identifier: PWY-6333
Synonyms: anoxic acetaldehyde biosynthesis; flooding related acetaldehyde biosynthesis
Pathway class: Acetaldehyde Biosynthesis
Linked pathways: pyruvate -> glycolysis I (from glucose 6-phosphate)
Evidence in the reference record: experimental
References: PMID 12857811

Summary (from the reference record of this pathway):
Acetaldehyde is one of the products that are released by plants into the atmosphere. This compound is reactive and of immense interest to atmospheric chemists, who are not able to account for large amounts of biogenic acetaldehyde [PMID 19538397]. This pathway describes the biosynthesis of acetaldehyde under flooding conditions. Under these conditions acetaldehyde is primarily emmited from the roots. One source of acetaldehyde is ethanol, which is produced under anoxic conditions. The ethanol is reduced to acetaldehyde by alcohol dehydrogenase enzymes. Another source for acetaldehyde is pyruvate. The roots use glycosis as the main source of ATP under flooding, resulting in pyruvate formation. The pyruvate is decarboxylated by the pyruvate decarboxylase (PDC) to form acetaldehyde. Pyruvic decarboxylase (PDC) is essential for the survival of plants under anaerobic conditions [PMID 8806407]. Sequence comparison of cis-regulating signals of acetaldehyde dehydrogenase (adh) from different species such as Nicotiana tabacum, Pisum sativum and Zea mays showed that a short stretch of the promoter region may be involved in the anaerobic regulation of plant adh genes [PMID 3309331].

Reactions in order:
1. ethanol + NAD+ <=> acetaldehyde + NADH + H+ (EC 1.1.1.1; ALCOHOL-DEHYDROG-RXN)
   enzyme: alcohol dehydrogenase, encoded by Zm00039ab007120, Zm00039ab007130, Zm00039ab027250, Zm00039ab027260, Zm00039ab057010, Zm00039ab170420, Zm00039ab189260, Zm00039ab264280

Genes (8): Zm00039ab007120, Zm00039ab007130, Zm00039ab027250, Zm00039ab027260, Zm00039ab057010, Zm00039ab170420, Zm00039ab189260, Zm00039ab264280
